Nucleotide metabolism > deoxynucleotides > biosynthesis > thymidylate synthase
Marchantia polymorpha, MapMan bin assignment (MapMan store resource 538)

Identifier: 6.3.1.2
Parent bin: Nucleotide metabolism > deoxynucleotides > biosynthesis

Genes assigned to this bin (1):
- mapoly0082s0036
